FAD biosynthesis in Amazona guildingii

Class: Cofactor biosynthesis. Proteins placed by automatic annotation (unreviewed entries).

Sub-pathway: FAD from FMN
Step 1 of 1: FAD synthase (EC 2.7.7.2). Genes: Flad1 (AMAGUI_R06264, A0A7L0LY52)
  FMN + ATP + H(+) = FAD + diphosphate [RHEA:17237]
